S-adenosylmethioninamine biosynthesis in Chinchilla lanigera

Class: Amine and polyamine biosynthesis. Proteins placed by automatic annotation (unreviewed entries).

Sub-pathway: S-adenosylmethioninamine from S-adenosyl-L-methionine
Step 1 of 1: adenosylmethionine decarboxylase (EC 4.1.1.50). Genes: AMD1 (A0A8C2VG00)
  S-adenosyl-L-methionine + H(+) = S-adenosyl 3-(methylsulfanyl)propylamine + CO2 [RHEA:15981]
